L-histidine biosynthesis in Kitasatospora setae KM-6054

Class: Amino-acid biosynthesis. Proteins placed by automatic annotation (unreviewed entries).

Sub-pathway: L-histidine from 5-phospho-alpha-D-ribose 1-diphosphate
Step 1 of 9: ATP phosphoribosyltransferase (EC 2.4.2.17). Genes: hisG (KSE_11570, E4N710)
  1-(5-phospho-beta-D-ribosyl)-ATP + diphosphate = 5-phospho-alpha-D-ribose 1-diphosphate + ATP [RHEA:18473]
Step 2 of 9: phosphoribosyl-ATP diphosphatase (EC 3.6.1.31). Genes: hisE (KSE_11580, E4N711)
  1-(5-phospho-beta-D-ribosyl)-ATP + H2O = 1-(5-phospho-beta-D-ribosyl)-5'-AMP + diphosphate + H(+) [RHEA:22828]
Step 3 of 9: phosphoribosyl-AMP cyclohydrolase (EC 3.5.4.19); phosphoribosyl-ATP diphosphatase (EC 3.6.1.31). Genes: hisI (KSE_20560, E4N9J8)
  1-(5-phospho-beta-D-ribosyl)-5'-AMP + H2O = 1-(5-phospho-beta-D-ribosyl)-5-[(5-phospho-beta-D-ribosylamino)methylideneamino]imidazole-4-carboxamide [RHEA:20049]
  1-(5-phospho-beta-D-ribosyl)-ATP + H2O = 1-(5-phospho-beta-D-ribosyl)-5'-AMP + diphosphate + H(+) [RHEA:22828]
Step 4 of 9: 1-(5-phosphoribosyl)-5-[(5-phosphoribosylamino)methylideneamino]imidazole-4-carboxamide isomerase (EC 5.3.1.16); phosphoribosylanthranilate isomerase (EC 5.3.1.24). Genes: hisA (KSE_20650, E4N9K7)
  1-(5-phospho-beta-D-ribosyl)-5-[(5-phospho-beta-D-ribosylamino)methylideneamino]imidazole-4-carboxamide = 5-[(5-phospho-1-deoxy-D-ribulos-1-ylimino)methylamino]-1-(5-phospho-beta-D-ribosyl)imidazole-4-carboxamide [RHEA:15469]
  N-(5-phospho-beta-D-ribosyl)anthranilate = 1-(2-carboxyphenylamino)-1-deoxy-D-ribulose 5-phosphate [RHEA:21540]
Step 5 of 9: imidazole glycerol-phosphate synthase (EC 4.3.2.10). Genes: hisF (KSE_20630, E4N9K5)
  5-[(5-phospho-1-deoxy-D-ribulos-1-ylimino)methylamino]-1-(5-phospho-beta-D-ribosyl)imidazole-4-carboxamide + L-glutamine = D-erythro-1-(imidazol-4-yl)glycerol 3-phosphate + 5-amino-1-(5-phospho-beta-D-ribosyl)imidazole-4-carboxamide + L-glutamate + H(+) [RHEA:24793]
Step 5 of 9: imidazole glycerol-phosphate synthase (EC 4.3.2.10); glutaminase (EC 3.5.1.2). Genes: hisH (KSE_20660, E4N9K8)
  5-[(5-phospho-1-deoxy-D-ribulos-1-ylimino)methylamino]-1-(5-phospho-beta-D-ribosyl)imidazole-4-carboxamide + L-glutamine = D-erythro-1-(imidazol-4-yl)glycerol 3-phosphate + 5-amino-1-(5-phospho-beta-D-ribosyl)imidazole-4-carboxamide + L-glutamate + H(+) [RHEA:24793]
  L-glutamine + H2O = L-glutamate + NH4(+) [RHEA:15889]
Step 6 of 9: imidazoleglycerol-phosphate dehydratase (EC 4.2.1.19). Genes: hisB (KSE_20680, E4N9L0)
  D-erythro-1-(imidazol-4-yl)glycerol 3-phosphate = 3-(imidazol-4-yl)-2-oxopropyl phosphate + H2O [RHEA:11040]
Step 7 of 9: histidinol-phosphate transaminase (EC 2.6.1.9). Genes: hisC (KSE_20690, E4N9L1)
  L-histidinol phosphate + 2-oxoglutarate = 3-(imidazol-4-yl)-2-oxopropyl phosphate + L-glutamate [RHEA:23744]
Step 8 of 9: histidinol-phosphatase (EC 3.1.3.15); inositol-phosphate phosphatase (EC 3.1.3.25). Genes: KSE_49130 (E4NGR1)
  L-histidinol phosphate + H2O = L-histidinol + phosphate [RHEA:14465]
  a myo-inositol phosphate + H2O = myo-inositol + phosphate [RHEA:24056]
Step 9 of 9: histidinol dehydrogenase (EC 1.1.1.23). Genes: hisD (KSE_20700, E4N9L2)
  L-histidinol + 2 NAD(+) + H2O = L-histidine + 2 NADH + 3 H(+) [RHEA:20641]
